FAD biosynthesis in Ignavigranum ruoffiae

Class: Cofactor biosynthesis. Proteins placed by automatic annotation (unreviewed entries).

Sub-pathway: FAD from FMN
Step 1 of 1: FAD synthase (EC 2.7.7.2); riboflavin kinase (EC 2.7.1.26). Genes: SAMN04488558_101146 (A0A1H8Z462)
  FMN + ATP + H(+) = FAD + diphosphate [RHEA:17237]
  riboflavin + ATP = FMN + ADP + H(+) [RHEA:14357]
